Endocytosis - Helobdella robusta
KEGG pathway hro04144
Organism: Helobdella robusta (Eukaryotes > Animals > other Protostomes > Annelids)
Projected from a reference pathway through KEGG orthologs, so not all of it need apply to this organism.
Class: Cellular Processes > Transport and catabolism

[Interactions and regulation (reference wiring, genes placed by orthology)]
- HELRODRAFT_75631 [TGFBR1] phosphorylates HELRODRAFT_185435 [SMAD3].
- The complex of HELRODRAFT_71602 [SH3GL] group (HELRODRAFT_71602 [SH3GL], HELRODRAFT_84941 [SH3GL], HELRODRAFT_98101 [SH3GL], HELRODRAFT_64432 [SH3GLB1], HELRODRAFT_79322 [SH3GLB1], HELRODRAFT_112842 [SH3GLB2]) + HELRODRAFT_179710 [CBL] binds HELRODRAFT_119222 [EGFR].
- The complex of HELRODRAFT_107328 [EPN] group (HELRODRAFT_107328 [EPN], HELRODRAFT_108184 [EPN], HELRODRAFT_188744 [EPN], HELRODRAFT_76592 [EPN]) + HELRODRAFT_189047 [EPS15]/HELRODRAFT_64374 [EPS15] binds HELRODRAFT_119222 [EGFR].
- HELRODRAFT_179710 [CBL] group (HELRODRAFT_179710 [CBL], HELRODRAFT_194130 [TRAF6], HELRODRAFT_185223 [RNF41], HELRODRAFT_112481 [SMURF], HELRODRAFT_115219 [SMURF], HELRODRAFT_107622 [WWP1], HELRODRAFT_62284 [WWP1], HELRODRAFT_94814 [WWP1]) ubiquitinates HELRODRAFT_119222 [EGFR].
- HELRODRAFT_194330 [VPS45] binds HELRODRAFT_167891 [RBSN].
- HELRODRAFT_167891 [RBSN] binds HELRODRAFT_62236 [EHD1].
- HELRODRAFT_73491 [CHMP5] binds HELRODRAFT_193180 [VPS4].
- HELRODRAFT_193180 [VPS4] binds HELRODRAFT_186287 [VTA1].
- HELRODRAFT_164645 [CHMP7] binds HELRODRAFT_155763 [CHMP4A_B]/HELRODRAFT_164644 [CHMP4A_B].
- HELRODRAFT_155763 [CHMP4A_B]/HELRODRAFT_164644 [CHMP4A_B] binds HELRODRAFT_185356 [PDCD6IP]/HELRODRAFT_62983 [PDCD6IP].
- HELRODRAFT_181328 [CHMP1]/HELRODRAFT_185274 [CHMP1]/HELRODRAFT_185950 [CHMP1] binds the complex of HELRODRAFT_193180 [VPS4] + HELRODRAFT_186287 [VTA1] and HELRODRAFT_185616 [CHMP2A]/HELRODRAFT_167737 [CHMP2B].
- HELRODRAFT_190525 [HGS] binds HELRODRAFT_108581 [STAM]/HELRODRAFT_176946 [STAM].
- HELRODRAFT_179523 [FAM125]/HELRODRAFT_68267 [FAM125] binds HELRODRAFT_185356 [PDCD6IP]/HELRODRAFT_62983 [PDCD6IP].

[Genes]
- HELRODRAFT_185548: hypothetical protein [K07941]
- HELRODRAFT_109077: hypothetical protein [K00889; EC 2.7.1.68]
- HELRODRAFT_194206: hypothetical protein [K00889; EC 2.7.1.68]
- HELRODRAFT_73772: hypothetical protein [K00889; EC 2.7.1.68]
- HELRODRAFT_86660: hypothetical protein [K00889; EC 2.7.1.68]
- HELRODRAFT_101987: hypothetical protein [K01528; EC 3.6.5.5]
- HELRODRAFT_79668: hypothetical protein [K01528; EC 3.6.5.5]
- HELRODRAFT_69350: hypothetical protein [K04644]
- HELRODRAFT_189807: hypothetical protein [K04646]
- HELRODRAFT_109416: hypothetical protein [K11824]
- HELRODRAFT_156513: hypothetical protein [K11824]
- HELRODRAFT_187670: hypothetical protein [K11825]
- HELRODRAFT_156400: hypothetical protein [K11826]
- HELRODRAFT_159566: hypothetical protein [K11827]
- HELRODRAFT_75631: hypothetical protein [K04674; EC 2.7.11.30]
- HELRODRAFT_190754: hypothetical protein [K04679]
- HELRODRAFT_185435: hypothetical protein [K23605]
- HELRODRAFT_119222: hypothetical protein [K04361; EC 2.7.10.1]
- HELRODRAFT_179710: hypothetical protein [K04707; EC 2.3.2.27]
- HELRODRAFT_71602: hypothetical protein [K11247]
- HELRODRAFT_84941: hypothetical protein [K11247]
- HELRODRAFT_98101: hypothetical protein [K11247]
- HELRODRAFT_64432: hypothetical protein [K11248]
- HELRODRAFT_79322: hypothetical protein [K11248]
- HELRODRAFT_112842: hypothetical protein [K21269]
- HELRODRAFT_160395: hypothetical protein [K12562]
- HELRODRAFT_160396: hypothetical protein [K12562]
- HELRODRAFT_107328: hypothetical protein [K12471]
- HELRODRAFT_108184: hypothetical protein [K12471]
- HELRODRAFT_188744: hypothetical protein [K12471]
- HELRODRAFT_76592: hypothetical protein [K12471]
- HELRODRAFT_189047: hypothetical protein [K12472]
- HELRODRAFT_64374: hypothetical protein [K12472]
- HELRODRAFT_194130: hypothetical protein [K03175; EC 2.3.2.27]
- HELRODRAFT_185223: hypothetical protein [K11981; EC 2.3.2.27]
- HELRODRAFT_112481: hypothetical protein [K04678; EC 2.3.2.26]
- HELRODRAFT_115219: hypothetical protein [K04678; EC 2.3.2.26]
- HELRODRAFT_107622: hypothetical protein [K05633; EC 2.3.2.26]
- HELRODRAFT_62284: hypothetical protein [K05633; EC 2.3.2.26]
- HELRODRAFT_94814: hypothetical protein [K05633; EC 2.3.2.26]
- HELRODRAFT_179670: hypothetical protein [K12474]
- HELRODRAFT_75424: hypothetical protein [K00910; EC 2.7.11.15]
- HELRODRAFT_100074: hypothetical protein [K08291; EC 2.7.11.16]
- HELRODRAFT_113955: hypothetical protein [K04439]
- HELRODRAFT_89686: hypothetical protein [K04439]
- HELRODRAFT_165783: hypothetical protein [K23612]
- HELRODRAFT_187209: hypothetical protein [K17260]
- HELRODRAFT_185429: hypothetical protein [K18584]
- HELRODRAFT_185993: hypothetical protein [K05757]
- HELRODRAFT_186765: hypothetical protein [K05758]
- HELRODRAFT_72082: hypothetical protein [K05756]
- HELRODRAFT_173246: hypothetical protein [K05755]
- HELRODRAFT_105985: hypothetical protein [K05754]
- HELRODRAFT_85149: hypothetical protein [K05754]
- HELRODRAFT_186139: hypothetical protein [K03283]
- HELRODRAFT_186840: hypothetical protein [K03283]
- HELRODRAFT_192798: hypothetical protein [K03283]
- HELRODRAFT_82872: hypothetical protein [K18465]
- HELRODRAFT_81068: hypothetical protein [K18464]
- HELRODRAFT_178638: hypothetical protein [K18463]
- HELRODRAFT_107343: hypothetical protein [K10364]
- HELRODRAFT_86506: hypothetical protein [K10365]
- HELRODRAFT_157401: hypothetical protein [K18467]
- HELRODRAFT_170089: hypothetical protein [K18466]
- HELRODRAFT_99525: hypothetical protein [K18466]
- HELRODRAFT_96873: hypothetical protein [K18468]
- HELRODRAFT_101841: hypothetical protein [K17918]
- HELRODRAFT_185096: hypothetical protein [K07897; EC 3.6.5.2]
- HELRODRAFT_190525: hypothetical protein [K12182]
- HELRODRAFT_108581: hypothetical protein [K04705]
- HELRODRAFT_176946: hypothetical protein [K04705]
- HELRODRAFT_185660: hypothetical protein [K12183]
- HELRODRAFT_179523: hypothetical protein [K12186]
- HELRODRAFT_68267: hypothetical protein [K12186]
- HELRODRAFT_81548: hypothetical protein [K12184]
- HELRODRAFT_102250: hypothetical protein [K12185]
- HELRODRAFT_191630: hypothetical protein [K12185]
- HELRODRAFT_154629: hypothetical protein [K12188]
- HELRODRAFT_177933: hypothetical protein [K12190]
- HELRODRAFT_156379: hypothetical protein [K12189]
- HELRODRAFT_182350: hypothetical protein [K12195]
- HELRODRAFT_155763: hypothetical protein [K12194]
- HELRODRAFT_164644: hypothetical protein [K12194]
- HELRODRAFT_170531: hypothetical protein [K12193]
- HELRODRAFT_185616: hypothetical protein [K12191]
- HELRODRAFT_167737: hypothetical protein [K12192]
- HELRODRAFT_164645: hypothetical protein [K15053]
- HELRODRAFT_193180: hypothetical protein [K12196]
- HELRODRAFT_186287: hypothetical protein [K12199]
- HELRODRAFT_181328: hypothetical protein [K12197]
- HELRODRAFT_185274: hypothetical protein [K12197]
- HELRODRAFT_185950: hypothetical protein [K12197]
- HELRODRAFT_73491: hypothetical protein [K12198]
- HELRODRAFT_93398: hypothetical protein [K19476]
- HELRODRAFT_185356: hypothetical protein [K12200]
- HELRODRAFT_62983: hypothetical protein [K12200]
- HELRODRAFT_190950: hypothetical protein [K19367]
- HELRODRAFT_193567: hypothetical protein [K06564]
- HELRODRAFT_105878: hypothetical protein [K17917]
- HELRODRAFT_192412: hypothetical protein [K17917]
- HELRODRAFT_99725: hypothetical protein [K17917]
- HELRODRAFT_185264: hypothetical protein [K17920]
- HELRODRAFT_111587: hypothetical protein [K04513]
- HELRODRAFT_157785: hypothetical protein [K04513]
- HELRODRAFT_67950: hypothetical protein [K04513]
- HELRODRAFT_155684: hypothetical protein [K07888]
- HELRODRAFT_188699: hypothetical protein [K12480]
- HELRODRAFT_167891: hypothetical protein [K12481]
- HELRODRAFT_62236: hypothetical protein [K12483]
- HELRODRAFT_194330: hypothetical protein [K12479]
- HELRODRAFT_187684: hypothetical protein [K17919]
- HELRODRAFT_157126: hypothetical protein [K07903]
- HELRODRAFT_75117: hypothetical protein [K07901]
- HELRODRAFT_82945: hypothetical protein [K07876]
- HELRODRAFT_185511: hypothetical protein [K07904]
- HELRODRAFT_104797: hypothetical protein [K07905]
- HELRODRAFT_189510: hypothetical protein [K19368]
- HELRODRAFT_168226: hypothetical protein [K10396; EC 5.6.1.3]
- HELRODRAFT_192383: hypothetical protein [K04237]
- HELRODRAFT_106160: hypothetical protein [K06093]
- HELRODRAFT_115315: hypothetical protein [K06093]
- HELRODRAFT_186826: hypothetical protein [K06069; EC 2.7.11.13]
